Organism: Alteribacter lacisalsi. Proteins placed by automatic annotation (unreviewed entries).

Sub-pathway: L-seryl-tRNA(Sec) from L-serine and tRNA(Sec)
Step 1 of 1: serine--tRNA ligase (EC 6.1.1.11). Genes: serS (CR205_19900, A0A2W0H0U1)
  tRNA(Sec) + L-serine + ATP = L-seryl-tRNA(Sec) + AMP + diphosphate + H(+) [RHEA:42580]
  tRNA(Ser) + L-serine + ATP = L-seryl-tRNA(Ser) + AMP + diphosphate + H(+) [RHEA:12292]

Pathway: selenocysteinyl-tRNA(Sec) biosynthesis (aminoacyl-trna biosynthesis) in Alteribacter lacisalsi.
